Menaquinone biosynthesis in Actinopolyspora erythraea YIM 90600

Genome GCF_002263515.1 (Actinomycetota); 9 of 12 orthologous groups present.

- MenF, Isochorismate synthase (COG1169; EC 5.4.4.2): CDG81_RS12715 (WP_052428159.1, 373 aa), CDG81_RS20515 (WP_043571444.1, 401 aa)
- MenD, 2-succinyl-5-enolpyruvyl-6-hydroxy-3-cyclohexene-1-carboxylate synthase (COG1165; EC 2.2.1.9): CDG81_RS12735 (WP_052428161.1, 553 aa), CDG81_RS20540 (WP_043570222.1, 568 aa)
- MenH, 2-succinyl-6-hydroxy-2,4-cyclohexadiene-1-carboxylate synthase (COG0596; EC 4.2.99.20): CDG81_RS02965 (WP_223208125.1, 319 aa), CDG81_RS03495 (WP_043576430.1, 575 aa), CDG81_RS04725 (WP_043576855.1, 322 aa), CDG81_RS05145 (WP_043576991.1, 290 aa), CDG81_RS05325 (WP_043577062.1, 271 aa), CDG81_RS06735 (WP_043577505.1, 526 aa), CDG81_RS09395 (WP_043571670.1, 391 aa), CDG81_RS11560 (WP_043573300.1, 275 aa), CDG81_RS13955 (WP_232512758.1, 279 aa), CDG81_RS14685 (WP_232512764.1, 262 aa), CDG81_RS17390 (WP_043578110.1, 303 aa), CDG81_RS18340 (WP_052427863.1, 304 aa), CDG81_RS19175 (WP_043570672.1, 288 aa), CDG81_RS19710 (WP_043570492.1, 370 aa), CDG81_RS20340 (WP_043570283.1, 303 aa), CDG81_RS21030 (WP_043571357.1, 266 aa), CDG81_RS22410 (WP_052427739.1, 279 aa), CDG81_RS22625 (WP_052427731.1, 286 aa)
- MenE/FadK, O-succinylbenzoic acid-CoA ligase (COG0318; EC 6.2.1.26): CDG81_RS02680 (WP_043575990.1, 549 aa), CDG81_RS02995 (WP_043575884.1, 535 aa), CDG81_RS03315 (WP_043575753.1, 505 aa), CDG81_RS05480 (WP_043577115.1, 571 aa), CDG81_RS08205 (WP_052428003.1, 544 aa), CDG81_RS08515 (WP_043571865.1, 520 aa), CDG81_RS08780 (WP_043571807.1, 554 aa), CDG81_RS08890 (WP_043571781.1, 589 aa), CDG81_RS09155 (WP_052427975.1, 490 aa), CDG81_RS10855 (WP_043573092.1, 509 aa), CDG81_RS12725 (WP_052428160.1, 381 aa), CDG81_RS13315 (WP_157734719.1, 472 aa), CDG81_RS13680 (WP_043574976.1, 511 aa), CDG81_RS16720 (WP_043578315.1, 472 aa), CDG81_RS18365 (WP_052427862.1, 604 aa), CDG81_RS18890 (WP_043570752.1, 554 aa), CDG81_RS20550 (WP_043570220.1, 396 aa)
- MenB, 1,4-dihydroxy-2-naphthoyl-CoA synthase (COG0447; EC 4.1.3.36): CDG81_RS12730 (WP_043573622.1, 310 aa), CDG81_RS20545 (WP_043571442.1, 307 aa)
- FadM, 1,4-dihydroxy-2-naphthoyl-CoA hydrolase (COG0824; EC 3.1.2.28): CDG81_RS05680 (WP_043577171.1, 147 aa), CDG81_RS10750 (WP_043573065.1, 150 aa), CDG81_RS18810 (WP_043570772.1, 186 aa), CDG81_RS19190 (WP_043570668.1, 144 aa)
- MenA, 1,4-dihydroxy-2-naphthoate polyprenyltransferase (COG1575; EC 2.5.1.74): CDG81_RS20555 (WP_043570218.1, 290 aa)
- Add, 6-amino-6-deoxyfutalosine deaminase (COG1816; EC 3.5.4.40): CDG81_RS07460 (WP_216628608.1, 333 aa), CDG81_RS11665 (WP_043573330.1, 384 aa), CDG81_RS19115 (WP_043570690.1, 551 aa)
- MtnN, Futalosine hydrolase (COG0775; EC 3.2.2.26): CDG81_RS09450 (WP_052427967.1, 208 aa), CDG81_RS12025 (WP_043573421.1, 383 aa), CDG81_RS13035 (WP_232512756.1, 377 aa)
Not found in this genome: MenC (COG1441), MqnA (COG1427), MqnD (COG2107)
